# CYTH1
Organism: Homo sapiens
Evidence: text mining, prediction, high-throughput screens or automatic expansion of pathway diagrams; not curated as such by hand
Identifier: Q15438
Protein name: Cytohesin-1

Text-mined or predicted regulation:
FYN (Tyrosine-protein kinase Fyn) acts on CYTH1 [REACH; PMID 23012656]
SRC (Proto-oncogene tyrosine-protein kinase Src) acts on CYTH1 [REACH; PMID 23012656]
Transcription factors without a cited paper, each regulates transcription of CYTH1: ARID2, ATF1, ATF2, ATF7, BATF, BCL11A, BCL6, BHLHE40, BMAL1, CEBPG, CREB1, CREM, CUX1, EBF1, ELF1, ERG, ETV4, FLI1, GABPA, GFI1B, GTF2B, IRF1, IRF2, JUNB, KLF5, KLF9, LYL1, MEF2B, MEIS1, MEIS2, MNT, MYB, MYBL2, MYNN, MYOD1, NFATC1, NFKB1, NR2F1, NR2F6, NR3C1, PAX5, PBX2, PGR, POU2F2, RARA, RBPJ, RELB, RXRA, SOX6, SOX9, SP1, STAT5A, STAT5B, TBP, TCF12, TERF1, TERF2, YY1, ZBED1, ZC3H8, ZEB1, ZEB2, ZNF175, ZNF207, ZNF263, ZNF384, ZNF639 [ReMap, DoRothEA confidence D]; ARID3A, HMBOX1, NFKB2, RELA, RUNX3, ZKSCAN1 [ARACNe-GTEx, ReMap, DoRothEA confidence C]; CEBPA, MITF, SPI1, TAL1, TFAP2C [PAZAR, ReMap, DoRothEA confidence B]; CTCF, EGR1, ESR1, ETS1, FOS, FOXA1, FOXP1, GATA2, GATA3, HNF4A, PRDM14 [PAZAR, DoRothEA confidence D]; IRF4, MAFF, NEUROD1, STAT3, TBX21, TCF3 [JASPAR, ReMap, DoRothEA confidence C]; MAF, MAX, MXI1, MYC, NFIC, TFAP4 [HOCOMOCO, ReMap, DoRothEA confidence C]; RUNX1 [ARACNe-GTEx, PAZAR, ReMap, DoRothEA confidence B]; STAT1 [JASPAR, PAZAR, ReMap, DoRothEA confidence B]
Phosphorylation at Tyr382 by FYN [REACH; PMID 23012656]; SRC [REACH; PMID 23012656]